Organism: Streptoalloteichus hindustanus. Proteins placed by automatic annotation (unreviewed entries).

Sub-pathway: D-alanine from L-alanine
Step 1 of 1: alanine racemase (EC 5.1.1.1). Genes: SAMN05444320_10134 (A0A1M4TBI7)
  L-alanine = D-alanine [RHEA:20249]

Pathway: D-alanine biosynthesis (amino-acid biosynthesis) in Streptoalloteichus hindustanus.
